L-asparagine biosynthesis in Peptostreptococcus anaerobius 653-L

Class: Amino-acid biosynthesis. Proteins placed by automatic annotation (unreviewed entries).

Sub-pathway: L-asparagine from L-aspartate (ammonia route)
Step 1 of 1: aspartate--ammonia ligase (EC 6.3.1.1). Genes: asnA (HMPREF0631_1872, D3MS07)
  L-aspartate + NH4(+) + ATP = L-asparagine + AMP + diphosphate + H(+) [RHEA:11372]
